L-arginine biosynthesis in Paracoccus tegillarcae

Class: Amino-acid biosynthesis. Proteins placed by automatic annotation (unreviewed entries).

Sub-pathway: N(2)-acetyl-L-ornithine from L-glutamate
Step 1 of 4: amino-acid N-acetyltransferase (EC 2.3.1.1); glutamate N-acetyltransferase (EC 2.3.1.35). Genes: argJ (CUV01_09805, A0A2K9EFC9)
  L-glutamate + acetyl-CoA = N-acetyl-L-glutamate + CoA + H(+) [RHEA:24292]
  N(2)-acetyl-L-ornithine + L-glutamate = N-acetyl-L-glutamate + L-ornithine [RHEA:15349]
Step 2 of 4: acetylglutamate kinase (EC 2.7.2.8). Genes: argB (CUV01_03545, A0A2K9ELV1)
  N-acetyl-L-glutamate + ATP = N-acetyl-L-glutamyl 5-phosphate + ADP [RHEA:14629]
Step 3 of 4: N-acetyl-gamma-glutamyl-phosphate reductase (EC 1.2.1.38). Genes: argC (CUV01_07600, A0A2K9EG01)
  N-acetyl-L-glutamate 5-semialdehyde + phosphate + NADP(+) = N-acetyl-L-glutamyl 5-phosphate + NADPH + H(+) [RHEA:21588]
Step 4 of 4: acetylornithine transaminase (EC 2.6.1.11). Genes: argD (CUV01_02890, A0A2K9EC25)
  N(2)-acetyl-L-ornithine + 2-oxoglutarate = N-acetyl-L-glutamate 5-semialdehyde + L-glutamate [RHEA:18049]

Sub-pathway: carbamoyl phosphate from bicarbonate
Step 1 of 1: carbamoyl-phosphate synthase (glutamine-hydrolyzing) (EC 6.3.5.5). Genes: carA (CUV01_01565, A0A2K9EG09)
  hydrogencarbonate + L-glutamine + 2 ATP + H2O = carbamoyl phosphate + L-glutamate + 2 ADP + phosphate + 2 H(+) [RHEA:18633]
  L-glutamine + H2O = L-glutamate + NH4(+) [RHEA:15889]
Step 1 of 1: carbamoyl-phosphate synthase (glutamine-hydrolyzing) (EC 6.3.5.5); carbamoyl-phosphate synthase (ammonia) (EC 6.3.4.16). Genes: carB (CUV01_04435, A0A2K9ECR8)
  hydrogencarbonate + L-glutamine + 2 ATP + H2O = carbamoyl phosphate + L-glutamate + 2 ADP + phosphate + 2 H(+) [RHEA:18633]
  hydrogencarbonate + NH4(+) + 2 ATP = carbamoyl phosphate + 2 ADP + phosphate + 2 H(+) [RHEA:18029]

Sub-pathway: L-arginine from L-ornithine and carbamoyl phosphate
Step 2 of 3: argininosuccinate synthase (EC 6.3.4.5). Genes: argG (CUV01_03765, A0A2K9ELZ6)
  L-citrulline + L-aspartate + ATP = 2-(N(omega)-L-arginino)succinate + AMP + diphosphate + H(+) [RHEA:10932]
Step 3 of 3: argininosuccinate lyase (EC 4.3.2.1). Genes: argH (CUV01_09420, A0A2K9EF33)
  2-(N(omega)-L-arginino)succinate = fumarate + L-arginine [RHEA:24020]
